One subsystem of EMBL GEMs Derxia lacustris HL 12, a genome-scale metabolic model of Derxia lacustris HL 12: 13 reactions and 13 genes.
The model file names no subsystems; reactions are grouped by the subsystem or pathway that their identifiers have in BiGG, VMH, KEGG or MetaCyc, so a group may be only a fragment of its pathway.

1. Aspartate-semialdehyde dehydrogenase, EC 1.2.1.11
   L-Aspartate 4-semialdehyde + Nicotinamide adenine dinucleotide phosphate + Phosphate ⇌ 4-Phospho-L-aspartate + H+ + Nicotinamide adenine dinucleotide phosphate - reduced  (cytosol)
   Genes: WP_085316452.1

2. Aspartate kinase, EC 2.7.2.4
   L-Aspartate + ATP ⇌ 4-Phospho-L-aspartate + ADP  (cytosol)
   Genes: WP_085314932.1

3. L-allo-threonine dehydrogenase, EC 1.1.1.381
   L-Allo-threonine + Nicotinamide adenine dinucleotide phosphate ⇌ L-2-Amino-3-oxobutanoate + H+ + Nicotinamide adenine dinucleotide phosphate - reduced  (cytosol)
   Genes: WP_085314755.1 or WP_085317076.1

4. Dihydrodipicolinate synthase
   L-Aspartate 4-semialdehyde + Pyruvate → 2,3-Dihydrodipicolinate + H+ + 2 H2O  (cytosol)
   Genes: WP_085315984.1

5. Dihydrodipicolinate reductase (NADPH), EC 1.3.1.26
   2,3-Dihydrodipicolinate + H+ + Nicotinamide adenine dinucleotide phosphate - reduced → Nicotinamide adenine dinucleotide phosphate + 2,3,4,5-Tetrahydrodipicolinate  (cytosol)
   Genes: WP_085314462.1

6. Tetrahydrodipicolinate succinylase, EC 2.3.1.117
   H2O + Succinyl-CoA + 2,3,4,5-Tetrahydrodipicolinate → Coenzyme A + N-Succinyl-2-L-amino-6-oxoheptanedioate  (cytosol)
   Genes: WP_085316165.1

7. Succinyldiaminopimelate transaminase, EC 2.6.1.17
   2-Oxoglutarate + N-Succinyl-LL-2,6-diaminoheptanedioate ⇌ L-Glutamate + N-Succinyl-2-L-amino-6-oxoheptanedioate  (cytosol)

8. Homoserine kinase, EC 2.7.1.39
   ATP + L-Homoserine → ADP + H+ + O-Phospho-L-homoserine  (cytosol)
   Genes: WP_085314770.1

9. Threonine synthase, EC 4.2.3.1
   H2O + O-Phospho-L-homoserine → Phosphate + L-Threonine  (cytosol)
   Genes: WP_085315796.1

10. Succinyl-diaminopimelate desuccinylase, EC 3.5.1.18
   H2O + N-Succinyl-LL-2,6-diaminoheptanedioate → LL-2,6-Diaminoheptanedioate + Succinate  (cytosol)
   Genes: WP_085316162.1

11. Diaminopimelate epimerase, EC 5.1.1.7
   LL-2,6-Diaminoheptanedioate ⇌ Meso-2,6-Diaminoheptanedioate  (cytosol)
   Genes: WP_085318085.1

12. Diaminopimelate decarboxylase, EC 4.1.1.20
   Meso-2,6-Diaminoheptanedioate + H+ → CO2 + L-Lysine  (cytosol)
   Genes: WP_085318400.1

13. Lysine decarboxylase, EC 4.1.1.18
   H+ + L-Lysine → 1,5-Diaminopentane + CO2  (cytosol)
   Genes: WP_085314324.1

Genes: WP_085316452.1, WP_085314932.1, WP_085314755.1, WP_085317076.1, WP_085318400.1, WP_085318085.1, WP_085314462.1, WP_085315984.1, WP_085314770.1, WP_085314324.1, WP_085316162.1, WP_085316165.1, WP_085315796.1

Subsystem: Threonine and Lysine Metabolism